Aeromonas_bestiarum_S14_bc14_testmultiplegenomes (TheMEMOLab/SalmonMicrobialGenomeAtlas_SMGA): Histidine metabolism
Organism: Aeromonas bestiarum
15 reactions and 17 genes.

reaction | equation | compartment | EC | gene rule | PMID
ATPPRT: ATP phosphoribosyltransferase | ATP + 5-Phospho-alpha-D-ribose 1-diphosphate => Diphosphate + 1-(5-Phosphoribosyl)-ATP | cytosol | 2.4.2.17 | Aeromonas_bestiarum_S14_bc14__testmultiplegenomes.RAST.CDS.2785 | -
PRATPP: phosphoribosyl-ATP pyrophosphatase | H2O + 1-(5-Phosphoribosyl)-ATP => H+ + Diphosphate + 1-(5-Phosphoribosyl)-AMP | cytosol | 3.6.1.31 | Aeromonas_bestiarum_S14_bc14__testmultiplegenomes.RAST.CDS.2774 | -
PRAMPC: phosphoribosyl-AMP cyclohydrolase | H2O + 1-(5-Phosphoribosyl)-AMP => 1-(5-Phosphoribosyl)-5-[(5-phosphoribosylamino)methylideneamino]imidazole-4-carboxamide | cytosol | 3.5.4.19 | Aeromonas_bestiarum_S14_bc14__testmultiplegenomes.RAST.CDS.2774 | -
PRMICI: 1-(5-phosphoribosyl)-5-[(5-phosphoribosylamino)methylideneamino)imidazole-4-carboxamide isomerase | 1-(5-Phosphoribosyl)-5-[(5-phosphoribosylamino)methylideneamino]imidazole-4-carboxamide <=> 5-[(5-phospho-1-deoxyribulos-1-ylamino)methylideneamino]-1-(5-phosphoribosyl)imidazole-4-carboxamide | cytosol | 5.3.1.16 | Aeromonas_bestiarum_S14_bc14__testmultiplegenomes.RAST.CDS.2780 | -
IG3PS: Imidazole-glycerol-3-phosphate synthase | L-glutamine + 5-[(5-phospho-1-deoxyribulos-1-ylamino)methylideneamino]-1-(5-phosphoribosyl)imidazole-4-carboxamide => 5-Amino-1-(5-Phospho-D-ribosyl)imidazole-4-carboxamide + D-erythro-1-(Imidazol-4-yl)glycerol 3-phosphate + L-glutamate + H+ | cytosol | 2.4.2.-, 4.1.3.-, 4.3.2. | (Aeromonas_bestiarum_S14_bc14__testmultiplegenomes.RAST.CDS.2781 or Aeromonas_bestiarum_S14_bc14__testmultiplegenomes.RAST.CDS.3618) or Aeromonas_bestiarum_S14_bc14__testmultiplegenomes.RAST.CDS.2775 or Aeromonas_bestiarum_S14_bc14__testmultiplegenomes.RAST.CDS.3617 | -
IGPDH: imidazoleglycerol-phosphate dehydratase | D-erythro-1-(Imidazol-4-yl)glycerol 3-phosphate => H2O + 3-(Imidazol-4-yl)-2-oxopropyl phosphate | cytosol | 4.2.1.19 | Aeromonas_bestiarum_S14_bc14__testmultiplegenomes.RAST.CDS.2782 | -
HSTPTr: Histidinol-phosphate aminotransferase (EC 2.6.1.9) | 2-Oxoglutarate + L-Histidinol phosphate <=> L-glutamate + 3-(Imidazol-4-yl)-2-oxopropyl phosphate | cytosol | 2.6.1.9 | Aeromonas_bestiarum_S14_bc14__testmultiplegenomes.RAST.CDS.2783 | -
HISTP: histidinol-phosphatase | H2O + L-Histidinol phosphate => L-Histidinol + phosphate | cytosol | 3.1.3.15 | Aeromonas_bestiarum_S14_bc14__testmultiplegenomes.RAST.CDS.2782 | -
HISTDOX: L-histidinol:NAD+ oxidoreductase | L-Histidinol + NAD+ <=> H+ + L-Histidinal + NADH | cytosol | - | Aeromonas_bestiarum_S14_bc14__testmultiplegenomes.RAST.CDS.2784 | -
HISTLOX: L-histidinal:NAD+ oxidoreductase | H2O + L-Histidinal + NAD+ => 2 H+ + L-histidine + NADH | cytosol | - | Aeromonas_bestiarum_S14_bc14__testmultiplegenomes.RAST.CDS.2784 | -
HISD: Histidase | L-histidine => Ammonium + Urocanate | cytosol | - | Aeromonas_bestiarum_S14_bc14__testmultiplegenomes.RAST.CDS.878 | -
URCN: Urocanase | H2O + Urocanate => 4-Imidazolone-5-propanoate | cytosol | 4.2.1.49 | Aeromonas_bestiarum_S14_bc14__testmultiplegenomes.RAST.CDS.877 | -
IZPN: Imidazolonepropionase | 4-Imidazolone-5-propanoate + H2O => N-Formimidoyl-L-glutamate + H+ | cytosol | 3.5.2, 3.5.2.7 | Aeromonas_bestiarum_S14_bc14__testmultiplegenomes.RAST.CDS.875 | -
FGLU: formimidoylglutamase | N-Formimidoyl-L-glutamate + H2O + H+ => Formamide + L-glutamate | cytosol | 3.5.3.8 | Aeromonas_bestiarum_S14_bc14__testmultiplegenomes.RAST.CDS.876 | -
IMACTD: Imidazole Acetaldeyde Dehydrogenase | H2O + imidazole-4-acetaldehyde + NAD+ => 2 H+ + imidazol-4-ylacetate + NADH | cytosol | 1.2.1.3 | Aeromonas_bestiarum_S14_bc14__testmultiplegenomes.RAST.CDS.2161 or Aeromonas_bestiarum_S14_bc14__testmultiplegenomes.RAST.CDS.1832 or Aeromonas_bestiarum_S14_bc14__testmultiplegenomes.RAST.CDS.735 | -

Genes: Aeromonas_bestiarum_S14_bc14__testmultiplegenomes.RAST.CDS.2785, Aeromonas_bestiarum_S14_bc14__testmultiplegenomes.RAST.CDS.876, Aeromonas_bestiarum_S14_bc14__testmultiplegenomes.RAST.CDS.878, Aeromonas_bestiarum_S14_bc14__testmultiplegenomes.RAST.CDS.2784, Aeromonas_bestiarum_S14_bc14__testmultiplegenomes.RAST.CDS.2782, Aeromonas_bestiarum_S14_bc14__testmultiplegenomes.RAST.CDS.2783, Aeromonas_bestiarum_S14_bc14__testmultiplegenomes.RAST.CDS.2781, Aeromonas_bestiarum_S14_bc14__testmultiplegenomes.RAST.CDS.3618, Aeromonas_bestiarum_S14_bc14__testmultiplegenomes.RAST.CDS.2775, Aeromonas_bestiarum_S14_bc14__testmultiplegenomes.RAST.CDS.3617, Aeromonas_bestiarum_S14_bc14__testmultiplegenomes.RAST.CDS.2161, Aeromonas_bestiarum_S14_bc14__testmultiplegenomes.RAST.CDS.1832, Aeromonas_bestiarum_S14_bc14__testmultiplegenomes.RAST.CDS.735, Aeromonas_bestiarum_S14_bc14__testmultiplegenomes.RAST.CDS.875, Aeromonas_bestiarum_S14_bc14__testmultiplegenomes.RAST.CDS.2774, Aeromonas_bestiarum_S14_bc14__testmultiplegenomes.RAST.CDS.2780, Aeromonas_bestiarum_S14_bc14__testmultiplegenomes.RAST.CDS.877